Chlorophyll biosynthesis in Chrysochromulina tobinii

Class: Porphyrin-containing compound metabolism. Proteins placed by automatic annotation (unreviewed entries).

Member: magnesium chelatase (EC 6.6.1.1). Genes: Ctob_013930 (A0A0M0K546)
  protoporphyrin IX + Mg(2+) + ATP + H2O = Mg-protoporphyrin IX + ADP + phosphate + 3 H(+) [RHEA:13961]
Member: 3,8-divinyl protochlorophyllide a 8-vinyl-reductase (NADPH) (EC 1.3.1.75). Genes: Ctob_016171 (A0A0M0KAW3), Ctob_011959 (A0A0M0LQH4)
  protochlorophyllide a + NADP(+) = 3,8-divinyl protochlorophyllide a + NADPH + H(+) [RHEA:48884]
Other members. Genes: Ctob_007965 (A0A0C4UUG4), Ctob_007974 (A0A0M0JSK8)
